Organism: Brassica oleracea
Source: MapMan bin assignment (PLAZA 5.0)

Genes assigned to this bin (5):
BolC2t06716H BolC4t26925H BolC6t39349H BolC8t51525H BolC9t58982H

MapMan bin: RNA biosynthesis > organelle machinery > RNA polymerase activities > nuclear-encoded organellar RNA polymerase (NEP)
Identifier: 15.6.1.1
Parent bin: RNA biosynthesis > organelle machinery > RNA polymerase activities
